TRNA-queuosine biosynthesis in Deinococcus reticulitermitis

Class: tRNA modification. Proteins placed by automatic annotation (unreviewed entries).

Member: tRNA-guanosine(34) preQ1 transglycosylase (EC 2.4.2.29). Genes: tgt (SAMN04488058_1213, A0A1H7BYV6)
  7-aminomethyl-7-carbaguanine + guanosine(34) in tRNA = 7-aminomethyl-7-carbaguanosine(34) in tRNA + guanine [RHEA:24104]
Member: S-adenosylmethionine:tRNA ribosyltransferase-isomerase (EC 2.4.99.17). Genes: queA (SAMN04488058_10385, A0A1H6V8L8)
  7-aminomethyl-7-carbaguanosine(34) in tRNA + S-adenosyl-L-methionine = epoxyqueuosine(34) in tRNA + adenine + L-methionine + 2 H(+) [RHEA:32155]
